Regulon: LOC_Os07g47330 targets (part 8 of 9)
Species: Oryza sativa Japonica Group
Database: PlantRegMap

Genes with the motif in their promoter, continued:
LOC_Os09g37050 LOC_Os09g37260 LOC_Os09g37290 LOC_Os09g37320 LOC_Os09g37344 LOC_Os09g37360 LOC_Os09g37446 LOC_Os09g37570 LOC_Os09g37600 LOC_Os09g37680 LOC_Os09g37770 LOC_Os09g37830 LOC_Os09g37880 LOC_Os09g37890 LOC_Os09g37910 LOC_Os09g37920 LOC_Os09g37930 LOC_Os09g37949 LOC_Os09g37990 LOC_Os09g38020 LOC_Os09g38050 LOC_Os09g38060 LOC_Os09g38150 LOC_Os09g38200 LOC_Os09g38239
LOC_Os09g38300 LOC_Os09g38310 LOC_Os09g38330 LOC_Os09g38360 LOC_Os09g38370 LOC_Os09g38400 LOC_Os09g38500 LOC_Os09g38510 LOC_Os09g38530 LOC_Os09g38540 LOC_Os09g38590 LOC_Os09g38600 LOC_Os09g38610 LOC_Os09g38680 LOC_Os09g38720 LOC_Os09g38730 LOC_Os09g38740 LOC_Os09g38750 LOC_Os09g38755 LOC_Os09g38800 LOC_Os09g38890 LOC_Os09g39034 LOC_Os09g39100 LOC_Os09g39130 LOC_Os09g39170
LOC_Os09g39220 LOC_Os09g39230 LOC_Os09g39260 LOC_Os09g39320 LOC_Os09g39330 LOC_Os09g39360 LOC_Os09g39370 LOC_Os09g39380 LOC_Os09g39390 LOC_Os09g39500 LOC_Os09g39540 LOC_Os09g39550 LOC_Os09g39590 LOC_Os09g39594 LOC_Os09g39630 LOC_Os09g39640 LOC_Os09g39660 LOC_Os09g39700 LOC_Os09g39754 LOC_Os09g39810 LOC_Os09g39950 LOC_Os10g01060 LOC_Os10g01070 LOC_Os10g01150 LOC_Os10g01310
LOC_Os10g01410 LOC_Os10g01430 LOC_Os10g01450 LOC_Os10g01520 LOC_Os10g01540 LOC_Os10g01580 LOC_Os10g01710 LOC_Os10g01730 LOC_Os10g01820 LOC_Os10g01840 LOC_Os10g01880 LOC_Os10g01910 LOC_Os10g02020 LOC_Os10g02050 LOC_Os10g02120 LOC_Os10g02250 LOC_Os10g02340 LOC_Os10g02350 LOC_Os10g02400 LOC_Os10g02440 LOC_Os10g02470 LOC_Os10g02509 LOC_Os10g02610 LOC_Os10g02650 LOC_Os10g02680
LOC_Os10g02690 LOC_Os10g02700 LOC_Os10g02720 LOC_Os10g02780 LOC_Os10g02910 LOC_Os10g02940 LOC_Os10g02950 LOC_Os10g02980 LOC_Os10g03090 LOC_Os10g03120 LOC_Os10g03200 LOC_Os10g03220 LOC_Os10g03270 LOC_Os10g03280 LOC_Os10g03300 LOC_Os10g03310 LOC_Os10g03360 LOC_Os10g03430 LOC_Os10g03440 LOC_Os10g03530 LOC_Os10g03540 LOC_Os10g03550 LOC_Os10g03590 LOC_Os10g03610 LOC_Os10g03630
LOC_Os10g03720 LOC_Os10g03800 LOC_Os10g03840 LOC_Os10g03855 LOC_Os10g03960 LOC_Os10g04000 LOC_Os10g04010 LOC_Os10g04020 LOC_Os10g04030 LOC_Os10g04060 LOC_Os10g04074 LOC_Os10g04230 LOC_Os10g04342 LOC_Os10g04600 LOC_Os10g04610 LOC_Os10g04630 LOC_Os10g04750 LOC_Os10g04760 LOC_Os10g04770 LOC_Os10g04780 LOC_Os10g04850 LOC_Os10g04880 LOC_Os10g05000 LOC_Os10g05010 LOC_Os10g05050
LOC_Os10g05120 LOC_Os10g05150 LOC_Os10g05180 LOC_Os10g05200 LOC_Os10g05210 LOC_Os10g05220 LOC_Os10g05240 LOC_Os10g05329 LOC_Os10g05360 LOC_Os10g05430 LOC_Os10g05490 LOC_Os10g05500 LOC_Os10g05520 LOC_Os10g05530 LOC_Os10g05540 LOC_Os10g05550 LOC_Os10g05590 LOC_Os10g05680 LOC_Os10g05710 LOC_Os10g05800 LOC_Os10g05880 LOC_Os10g05900 LOC_Os10g05940 LOC_Os10g06080 LOC_Os10g06100
LOC_Os10g06330 LOC_Os10g06360 LOC_Os10g06390 LOC_Os10g06510 LOC_Os10g06540 LOC_Os10g06560 LOC_Os10g06580 LOC_Os10g06600 LOC_Os10g06620 LOC_Os10g06650 LOC_Os10g06670 LOC_Os10g06690 LOC_Os10g06700 LOC_Os10g06710 LOC_Os10g06730 LOC_Os10g06740 LOC_Os10g06760 LOC_Os10g06770 LOC_Os10g06780 LOC_Os10g06800 LOC_Os10g06810 LOC_Os10g06930 LOC_Os10g06939 LOC_Os10g06970 LOC_Os10g07060
LOC_Os10g07080 LOC_Os10g07114 LOC_Os10g07120 LOC_Os10g07130 LOC_Os10g07280 LOC_Os10g07310 LOC_Os10g07340 LOC_Os10g07420 LOC_Os10g07430 LOC_Os10g07440 LOC_Os10g07460 LOC_Os10g07546 LOC_Os10g07554 LOC_Os10g07966 LOC_Os10g08002 LOC_Os10g08011 LOC_Os10g08014 LOC_Os10g08110 LOC_Os10g08120 LOC_Os10g08180 LOC_Os10g08260 LOC_Os10g08340 LOC_Os10g08400 LOC_Os10g08430 LOC_Os10g08490
LOC_Os10g08570 LOC_Os10g08580 LOC_Os10g08620 LOC_Os10g08670 LOC_Os10g08680 LOC_Os10g08740 LOC_Os10g08750 LOC_Os10g08830 LOC_Os10g08840 LOC_Os10g08850 LOC_Os10g08879 LOC_Os10g08940 LOC_Os10g08950 LOC_Os10g08960 LOC_Os10g08980 LOC_Os10g09090 LOC_Os10g09130 LOC_Os10g09150 LOC_Os10g09200 LOC_Os10g09290 LOC_Os10g09430 LOC_Os10g09590 LOC_Os10g09680 LOC_Os10g09684 LOC_Os10g09700
LOC_Os10g09710 LOC_Os10g09750 LOC_Os10g09790 LOC_Os10g09800 LOC_Os10g09820 LOC_Os10g09880 LOC_Os10g09890 LOC_Os10g09900 LOC_Os10g09910 LOC_Os10g09950 LOC_Os10g09990 LOC_Os10g10140 LOC_Os10g10214 LOC_Os10g10230 LOC_Os10g10260 LOC_Os10g10270 LOC_Os10g10280 LOC_Os10g10310 LOC_Os10g10410 LOC_Os10g10420 LOC_Os10g10450 LOC_Os10g10500 LOC_Os10g10560 LOC_Os10g10630 LOC_Os10g10680
LOC_Os10g10720 LOC_Os10g10724 LOC_Os10g10794 LOC_Os10g10880 LOC_Os10g10890 LOC_Os10g10904 LOC_Os10g10929 LOC_Os10g10960 LOC_Os10g11012 LOC_Os10g11150 LOC_Os10g11160 LOC_Os10g11220 LOC_Os10g11320 LOC_Os10g11340 LOC_Os10g11384 LOC_Os10g11400 LOC_Os10g11520 LOC_Os10g11550 LOC_Os10g11570 LOC_Os10g11630 LOC_Os10g11640 LOC_Os10g11672 LOC_Os10g11710 LOC_Os10g11730 LOC_Os10g11770
LOC_Os10g11820 LOC_Os10g12090 LOC_Os10g12160 LOC_Os10g12240 LOC_Os10g12300 LOC_Os10g12320 LOC_Os10g12330 LOC_Os10g12354 LOC_Os10g12380 LOC_Os10g12520 LOC_Os10g12539 LOC_Os10g12548 LOC_Os10g12640 LOC_Os10g12720 LOC_Os10g12740 LOC_Os10g12790 LOC_Os10g12804 LOC_Os10g12812 LOC_Os10g13360 LOC_Os10g13380 LOC_Os10g13590 LOC_Os10g13650 LOC_Os10g13760 LOC_Os10g13800 LOC_Os10g13870
LOC_Os10g13880 LOC_Os10g13900 LOC_Os10g14030 LOC_Os10g14270 LOC_Os10g14814 LOC_Os10g15000 LOC_Os10g15020 LOC_Os10g15050 LOC_Os10g15060 LOC_Os10g15120 LOC_Os10g15164 LOC_Os10g15170 LOC_Os10g15180 LOC_Os10g15230 LOC_Os10g15240 LOC_Os10g15250 LOC_Os10g15310 LOC_Os10g15390 LOC_Os10g16430 LOC_Os10g16440 LOC_Os10g16460 LOC_Os10g16490 LOC_Os10g16530 LOC_Os10g16740 LOC_Os10g16810
LOC_Os10g16850 LOC_Os10g16930 LOC_Os10g17000 LOC_Os10g17100 LOC_Os10g17110 LOC_Os10g17120 LOC_Os10g17180 LOC_Os10g17454 LOC_Os10g17489 LOC_Os10g17570 LOC_Os10g17700 LOC_Os10g17740 LOC_Os10g17810 LOC_Os10g17880 LOC_Os10g17930 LOC_Os10g17940 LOC_Os10g17980 LOC_Os10g18099 LOC_Os10g18170 LOC_Os10g18220 LOC_Os10g18400 LOC_Os10g18500 LOC_Os10g18520 LOC_Os10g18560 LOC_Os10g18640
LOC_Os10g18660 LOC_Os10g18670 LOC_Os10g18700 LOC_Os10g18704 LOC_Os10g18910 LOC_Os10g19010 LOC_Os10g19080 LOC_Os10g19110 LOC_Os10g19150 LOC_Os10g19190 LOC_Os10g19240 LOC_Os10g19820 LOC_Os10g19850 LOC_Os10g19880 LOC_Os10g19919 LOC_Os10g20080 LOC_Os10g20139 LOC_Os10g20200 LOC_Os10g20210 LOC_Os10g20230 LOC_Os10g20300 LOC_Os10g20390 LOC_Os10g20470 LOC_Os10g20500 LOC_Os10g20610
LOC_Os10g20630 LOC_Os10g20640 LOC_Os10g20700 LOC_Os10g20710 LOC_Os10g20730 LOC_Os10g20750 LOC_Os10g20900 LOC_Os10g21060 LOC_Os10g21170 LOC_Os10g21380 LOC_Os10g21390 LOC_Os10g21430 LOC_Os10g21479 LOC_Os10g21500 LOC_Os10g21540 LOC_Os10g21550 LOC_Os10g21560 LOC_Os10g21660 LOC_Os10g21690 LOC_Os10g21720 LOC_Os10g21784 LOC_Os10g21790 LOC_Os10g21870 LOC_Os10g21890 LOC_Os10g21920
LOC_Os10g21950 LOC_Os10g21970 LOC_Os10g22070 LOC_Os10g22130 LOC_Os10g22150 LOC_Os10g22170 LOC_Os10g22190 LOC_Os10g22250 LOC_Os10g22330 LOC_Os10g22362 LOC_Os10g22370 LOC_Os10g22380 LOC_Os10g22394 LOC_Os10g22410 LOC_Os10g22440 LOC_Os10g22450 LOC_Os10g22540 LOC_Os10g22560 LOC_Os10g22580 LOC_Os10g22590 LOC_Os10g22680 LOC_Os10g22700 LOC_Os10g22760 LOC_Os10g22770 LOC_Os10g22790
LOC_Os10g22810 LOC_Os10g22910 LOC_Os10g22930 LOC_Os10g22960 LOC_Os10g22970 LOC_Os10g22980 LOC_Os10g22990 LOC_Os10g23204 LOC_Os10g23230 LOC_Os10g23280 LOC_Os10g23300 LOC_Os10g23310 LOC_Os10g23320 LOC_Os10g23830 LOC_Os10g23840 LOC_Os10g23884 LOC_Os10g23940 LOC_Os10g23980 LOC_Os10g24010 LOC_Os10g24030 LOC_Os10g24070 LOC_Os10g24090 LOC_Os10g24100 LOC_Os10g24140 LOC_Os10g24180
LOC_Os10g24190 LOC_Os10g24240 LOC_Os10g24260 LOC_Os10g24300 LOC_Os10g24310 LOC_Os10g24450 LOC_Os10g24500 LOC_Os10g24580 LOC_Os10g24600 LOC_Os10g24830 LOC_Os10g24850 LOC_Os10g24860 LOC_Os10g24880 LOC_Os10g25060 LOC_Os10g25110 LOC_Os10g25200 LOC_Os10g25210 LOC_Os10g25220 LOC_Os10g25250 LOC_Os10g25260 LOC_Os10g25300 LOC_Os10g25400 LOC_Os10g25430 LOC_Os10g25540 LOC_Os10g25590
LOC_Os10g25600 LOC_Os10g25620 LOC_Os10g25680 LOC_Os10g25800 LOC_Os10g25810 LOC_Os10g25940 LOC_Os10g25950 LOC_Os10g25980 LOC_Os10g26010 LOC_Os10g26070 LOC_Os10g26100 LOC_Os10g26110 LOC_Os10g26130 LOC_Os10g26145 LOC_Os10g26164 LOC_Os10g26180 LOC_Os10g26240 LOC_Os10g26260 LOC_Os10g26280 LOC_Os10g26290 LOC_Os10g26330 LOC_Os10g26340 LOC_Os10g26410 LOC_Os10g26480 LOC_Os10g26490
LOC_Os10g26510 LOC_Os10g26540 LOC_Os10g26550 LOC_Os10g26590 LOC_Os10g26610 LOC_Os10g26630 LOC_Os10g26650 LOC_Os10g26660 LOC_Os10g26670 LOC_Os10g26700 LOC_Os10g26710 LOC_Os10g26730 LOC_Os10g26850 LOC_Os10g26859 LOC_Os10g26980 LOC_Os10g27000 LOC_Os10g27060 LOC_Os10g27100 LOC_Os10g27150 LOC_Os10g27174 LOC_Os10g27180 LOC_Os10g27190 LOC_Os10g27274 LOC_Os10g27320 LOC_Os10g27330
LOC_Os10g27340 LOC_Os10g27360 LOC_Os10g27370 LOC_Os10g27380 LOC_Os10g27390 LOC_Os10g27400 LOC_Os10g27450 LOC_Os10g27470 LOC_Os10g27990 LOC_Os10g28094 LOC_Os10g28130 LOC_Os10g28210 LOC_Os10g28230 LOC_Os10g28260 LOC_Os10g28280 LOC_Os10g28290 LOC_Os10g28320 LOC_Os10g28330 LOC_Os10g28380 LOC_Os10g28400 LOC_Os10g28410 LOC_Os10g28420 LOC_Os10g28460 LOC_Os10g28480 LOC_Os10g28530
LOC_Os10g28550 LOC_Os10g28580 LOC_Os10g28590 LOC_Os10g28640 LOC_Os10g28750 LOC_Os10g28770 LOC_Os10g28780 LOC_Os10g28790 LOC_Os10g28810 LOC_Os10g28820 LOC_Os10g28830 LOC_Os10g28914 LOC_Os10g28950 LOC_Os10g28960 LOC_Os10g28970 LOC_Os10g28990 LOC_Os10g29000 LOC_Os10g29020 LOC_Os10g29040 LOC_Os10g29060 LOC_Os10g29100 LOC_Os10g29130 LOC_Os10g29150 LOC_Os10g29210 LOC_Os10g29220
LOC_Os10g29274 LOC_Os10g29290 LOC_Os10g29320 LOC_Os10g29340 LOC_Os10g29420 LOC_Os10g29440 LOC_Os10g29460 LOC_Os10g29514 LOC_Os10g29580 LOC_Os10g29610 LOC_Os10g29640 LOC_Os10g29650 LOC_Os10g29660 LOC_Os10g29680 LOC_Os10g29690 LOC_Os10g29720 LOC_Os10g29750 LOC_Os10g29810 LOC_Os10g29840 LOC_Os10g29920 LOC_Os10g29940 LOC_Os10g30070 LOC_Os10g30100 LOC_Os10g30130 LOC_Os10g30170
LOC_Os10g30190 LOC_Os10g30200 LOC_Os10g30210 LOC_Os10g30230 LOC_Os10g30270 LOC_Os10g30300 LOC_Os10g30310 LOC_Os10g30340 LOC_Os10g30420 LOC_Os10g30460 LOC_Os10g30490 LOC_Os10g30550 LOC_Os10g30580 LOC_Os10g30590 LOC_Os10g30610 LOC_Os10g30620 LOC_Os10g30640 LOC_Os10g30680 LOC_Os10g30719 LOC_Os10g30750 LOC_Os10g30760 LOC_Os10g30860 LOC_Os10g30870 LOC_Os10g30880 LOC_Os10g30951
LOC_Os10g30960 LOC_Os10g31030 LOC_Os10g31050 LOC_Os10g31070 LOC_Os10g31110 LOC_Os10g31170 LOC_Os10g31240 LOC_Os10g31280 LOC_Os10g31300 LOC_Os10g31310 LOC_Os10g31350 LOC_Os10g31360 LOC_Os10g31520 LOC_Os10g31650 LOC_Os10g31700 LOC_Os10g31740 LOC_Os10g31760 LOC_Os10g31780 LOC_Os10g31790 LOC_Os10g31864 LOC_Os10g31900 LOC_Os10g31910 LOC_Os10g31970 LOC_Os10g32050 LOC_Os10g32070
LOC_Os10g32100 LOC_Os10g32110 LOC_Os10g32150 LOC_Os10g32160 LOC_Os10g32240 LOC_Os10g32280 LOC_Os10g32300 LOC_Os10g32348 LOC_Os10g32410 LOC_Os10g32420 LOC_Os10g32470 LOC_Os10g32500 LOC_Os10g32550 LOC_Os10g32570 LOC_Os10g32580 LOC_Os10g32690 LOC_Os10g32740 LOC_Os10g32780 LOC_Os10g32790 LOC_Os10g32810 LOC_Os10g32820 LOC_Os10g32830 LOC_Os10g32850 LOC_Os10g32860 LOC_Os10g32880
LOC_Os10g32910 LOC_Os10g32920 LOC_Os10g32940 LOC_Os10g32970 LOC_Os10g33040 LOC_Os10g33070 LOC_Os10g33200 LOC_Os10g33240 LOC_Os10g33275 LOC_Os10g33360 LOC_Os10g33420 LOC_Os10g33450 LOC_Os10g33460 LOC_Os10g33500 LOC_Os10g33530 LOC_Os10g33570 LOC_Os10g33600 LOC_Os10g33620 LOC_Os10g33700 LOC_Os10g33710 LOC_Os10g33730 LOC_Os10g33740 LOC_Os10g33770 LOC_Os10g33780 LOC_Os10g33790
LOC_Os10g33820 LOC_Os10g33840 LOC_Os10g33850 LOC_Os10g33874 LOC_Os10g33910 LOC_Os10g33980 LOC_Os10g33990 LOC_Os10g34010 LOC_Os10g34030 LOC_Os10g34071 LOC_Os10g34180 LOC_Os10g34200 LOC_Os10g34220 LOC_Os10g34280 LOC_Os10g34290 LOC_Os10g34370 LOC_Os10g34390 LOC_Os10g34430 LOC_Os10g34440 LOC_Os10g34450 LOC_Os10g34470 LOC_Os10g34490 LOC_Os10g34520 LOC_Os10g34540 LOC_Os10g34560
LOC_Os10g34570 LOC_Os10g34580 LOC_Os10g34590 LOC_Os10g34602 LOC_Os10g34650 LOC_Os10g34660 LOC_Os10g34670 LOC_Os10g34700 LOC_Os10g34710 LOC_Os10g34750 LOC_Os10g34770 LOC_Os10g34790 LOC_Os10g34810 LOC_Os10g34820 LOC_Os10g34840 LOC_Os10g34884 LOC_Os10g34930 LOC_Os10g34990 LOC_Os10g35000 LOC_Os10g35010 LOC_Os10g35040 LOC_Os10g35070 LOC_Os10g35110 LOC_Os10g35130 LOC_Os10g35140
LOC_Os10g35160 LOC_Os10g35170 LOC_Os10g35190 LOC_Os10g35230 LOC_Os10g35240 LOC_Os10g35250 LOC_Os10g35260 LOC_Os10g35270 LOC_Os10g35280 LOC_Os10g35294 LOC_Os10g35310 LOC_Os10g35330 LOC_Os10g35424 LOC_Os10g35460 LOC_Os10g35470 LOC_Os10g35480 LOC_Os10g35550 LOC_Os10g35580 LOC_Os10g35650 LOC_Os10g35680 LOC_Os10g35720 LOC_Os10g35730 LOC_Os10g35750 LOC_Os10g35760 LOC_Os10g35780
LOC_Os10g35950 LOC_Os10g35960 LOC_Os10g36020 LOC_Os10g36030 LOC_Os10g36070 LOC_Os10g36090 LOC_Os10g36190 LOC_Os10g36210 LOC_Os10g36229 LOC_Os10g36320 LOC_Os10g36340 LOC_Os10g36370 LOC_Os10g36390 LOC_Os10g36430 LOC_Os10g36440 LOC_Os10g36470 LOC_Os10g36480 LOC_Os10g36490 LOC_Os10g36510 LOC_Os10g36580 LOC_Os10g36610 LOC_Os10g36670 LOC_Os10g36680 LOC_Os10g36729 LOC_Os10g36750
LOC_Os10g36760 LOC_Os10g36770 LOC_Os10g36860 LOC_Os10g36880 LOC_Os10g36980 LOC_Os10g37010 LOC_Os10g37060 LOC_Os10g37070 LOC_Os10g37079 LOC_Os10g37120 LOC_Os10g37220 LOC_Os10g37230 LOC_Os10g37260 LOC_Os10g37400 LOC_Os10g37410 LOC_Os10g37420 LOC_Os10g37430 LOC_Os10g37468 LOC_Os10g37490 LOC_Os10g37520 LOC_Os10g37580 LOC_Os10g37604 LOC_Os10g37610 LOC_Os10g37620 LOC_Os10g37640
LOC_Os10g37650 LOC_Os10g37670 LOC_Os10g37680 LOC_Os10g37690 LOC_Os10g37700 LOC_Os10g37760 LOC_Os10g37920 LOC_Os10g37960 LOC_Os10g37980 LOC_Os10g37990 LOC_Os10g38000 LOC_Os10g38040 LOC_Os10g38080 LOC_Os10g38100 LOC_Os10g38314 LOC_Os10g38386 LOC_Os10g38420 LOC_Os10g38440 LOC_Os10g38520 LOC_Os10g38550 LOC_Os10g38570 LOC_Os10g38664 LOC_Os10g38680 LOC_Os10g38760 LOC_Os10g38770
LOC_Os10g38800 LOC_Os10g38850 LOC_Os10g38910 LOC_Os10g38920 LOC_Os10g38930 LOC_Os10g38970 LOC_Os10g39060 LOC_Os10g39084 LOC_Os10g39110 LOC_Os10g39160 LOC_Os10g39190 LOC_Os10g39230 LOC_Os10g39310 LOC_Os10g39434 LOC_Os10g39460 LOC_Os10g39489 LOC_Os10g39500 LOC_Os10g39510 LOC_Os10g39520 LOC_Os10g39620 LOC_Os10g39640 LOC_Os10g39710 LOC_Os10g39740 LOC_Os10g39744 LOC_Os10g39790
LOC_Os10g39800 LOC_Os10g39830 LOC_Os10g39850 LOC_Os10g39860 LOC_Os10g39880 LOC_Os10g39900 LOC_Os10g39932 LOC_Os10g39990 LOC_Os10g40040 LOC_Os10g40060 LOC_Os10g40070 LOC_Os10g40090 LOC_Os10g40120 LOC_Os10g40190 LOC_Os10g40200 LOC_Os10g40210 LOC_Os10g40220 LOC_Os10g40240 LOC_Os10g40270 LOC_Os10g40280 LOC_Os10g40290 LOC_Os10g40300 LOC_Os10g40324 LOC_Os10g40390 LOC_Os10g40400
LOC_Os10g40410 LOC_Os10g40450 LOC_Os10g40490 LOC_Os10g40520 LOC_Os10g40530 LOC_Os10g40540 LOC_Os10g40550 LOC_Os10g40555 LOC_Os10g40559 LOC_Os10g40580 LOC_Os10g40584 LOC_Os10g40600 LOC_Os10g40610 LOC_Os10g40780 LOC_Os10g40790 LOC_Os10g40824 LOC_Os10g40900 LOC_Os10g40920 LOC_Os10g41000 LOC_Os10g41030 LOC_Os10g41050 LOC_Os10g41070 LOC_Os10g41083 LOC_Os10g41090 LOC_Os10g41110
LOC_Os10g41150 LOC_Os10g41160 LOC_Os10g41190 LOC_Os10g41220 LOC_Os10g41270 LOC_Os10g41280 LOC_Os10g41340 LOC_Os10g41360 LOC_Os10g41390 LOC_Os10g41440 LOC_Os10g41450 LOC_Os10g41470 LOC_Os10g41490 LOC_Os10g41510 LOC_Os10g41590 LOC_Os10g41640 LOC_Os10g41660 LOC_Os10g41670 LOC_Os10g41730 LOC_Os10g41740 LOC_Os10g41770 LOC_Os10g41790 LOC_Os10g41810 LOC_Os10g41829 LOC_Os10g41850
LOC_Os10g41880 LOC_Os10g41940 LOC_Os10g42060 LOC_Os10g42080 LOC_Os10g42090 LOC_Os10g42100 LOC_Os10g42170 LOC_Os10g42210 LOC_Os10g42280 LOC_Os10g42320 LOC_Os10g42404 LOC_Os10g42439 LOC_Os10g42448 LOC_Os10g42480 LOC_Os10g42500 LOC_Os10g42520 LOC_Os10g42540 LOC_Os10g42660 LOC_Os10g42730 LOC_Os10g42760 LOC_Os10g42790 LOC_Os10g42800 LOC_Os10g42860 LOC_Os10g42950 LOC_Os10g42970
LOC_Os10g43030 LOC_Os11g01010 LOC_Os11g01090 LOC_Os11g01100 LOC_Os11g01180 LOC_Os11g01210 LOC_Os11g01240 LOC_Os11g01280 LOC_Os11g01320 LOC_Os11g01350 LOC_Os11g01390 LOC_Os11g01400 LOC_Os11g01410 LOC_Os11g01420 LOC_Os11g01520 LOC_Os11g01540 LOC_Os11g01594 LOC_Os11g01620 LOC_Os11g01660 LOC_Os11g01700 LOC_Os11g01710 LOC_Os11g01720 LOC_Os11g01740 LOC_Os11g01860 LOC_Os11g01869
LOC_Os11g01880 LOC_Os11g01890 LOC_Os11g02000 LOC_Os11g02020 LOC_Os11g02090 LOC_Os11g02120 LOC_Os11g02210 LOC_Os11g02230 LOC_Os11g02320 LOC_Os11g02410 LOC_Os11g02450 LOC_Os11g02480 LOC_Os11g02490 LOC_Os11g02510 LOC_Os11g02640 LOC_Os11g02650 LOC_Os11g02660 LOC_Os11g02680 LOC_Os11g02690 LOC_Os11g02740 LOC_Os11g02760 LOC_Os11g02770 LOC_Os11g02774 LOC_Os11g02790 LOC_Os11g02800
LOC_Os11g02810 LOC_Os11g02830 LOC_Os11g02940 LOC_Os11g02964 LOC_Os11g03080 LOC_Os11g03130 LOC_Os11g03140 LOC_Os11g03180 LOC_Os11g03190 LOC_Os11g03200 LOC_Os11g03320 LOC_Os11g03400 LOC_Os11g03410 LOC_Os11g03430 LOC_Os11g03450 LOC_Os11g03460 LOC_Os11g03530 LOC_Os11g03610 LOC_Os11g03650 LOC_Os11g03670 LOC_Os11g03710 LOC_Os11g03720 LOC_Os11g03760 LOC_Os11g03840 LOC_Os11g03850
LOC_Os11g03890 LOC_Os11g03920 LOC_Os11g03940 LOC_Os11g04050 LOC_Os11g04060 LOC_Os11g04070 LOC_Os11g04090 LOC_Os11g04160 LOC_Os11g04200 LOC_Os11g04220 LOC_Os11g04240 LOC_Os11g04270 LOC_Os11g04274 LOC_Os11g04295 LOC_Os11g04330 LOC_Os11g04340 LOC_Os11g04370 LOC_Os11g04380 LOC_Os11g04420 LOC_Os11g04440 LOC_Os11g04470 LOC_Os11g04490 LOC_Os11g04500 LOC_Os11g04570 LOC_Os11g04590
LOC_Os11g04650 LOC_Os11g04660 LOC_Os11g04730 LOC_Os11g04740 LOC_Os11g04750 LOC_Os11g04760 LOC_Os11g04830 LOC_Os11g04850 LOC_Os11g04890 LOC_Os11g04894 LOC_Os11g04900 LOC_Os11g04930 LOC_Os11g04940 LOC_Os11g04950 LOC_Os11g04954 LOC_Os11g04960 LOC_Os11g04990 LOC_Os11g05060 LOC_Os11g05120 LOC_Os11g05130 LOC_Os11g05170 LOC_Os11g05180 LOC_Os11g05200 LOC_Os11g05230 LOC_Os11g05260
LOC_Os11g05280 LOC_Os11g05300 LOC_Os11g05310 LOC_Os11g05340 LOC_Os11g05350 LOC_Os11g05360 LOC_Os11g05370 LOC_Os11g05394 LOC_Os11g05420 LOC_Os11g05440 LOC_Os11g05450 LOC_Os11g05556 LOC_Os11g05562 LOC_Os11g05570 LOC_Os11g05590 LOC_Os11g05630 LOC_Os11g05640 LOC_Os11g05690 LOC_Os11g05730 LOC_Os11g05850 LOC_Os11g05910 LOC_Os11g05930 LOC_Os11g05940 LOC_Os11g05980 LOC_Os11g05990
LOC_Os11g06000 LOC_Os11g06010 LOC_Os11g06030 LOC_Os11g06040 LOC_Os11g06070 LOC_Os11g06090 LOC_Os11g06170 LOC_Os11g06200 LOC_Os11g06220 LOC_Os11g06230 LOC_Os11g06290 LOC_Os11g06310 LOC_Os11g06320 LOC_Os11g06330 LOC_Os11g06350 LOC_Os11g06360 LOC_Os11g06370 LOC_Os11g06410 LOC_Os11g06420 LOC_Os11g06520 LOC_Os11g06590 LOC_Os11g06650 LOC_Os11g06670 LOC_Os11g06680 LOC_Os11g06690
LOC_Os11g06710 LOC_Os11g06750 LOC_Os11g06770 LOC_Os11g06780 LOC_Os11g06810 LOC_Os11g06850 LOC_Os11g06860 LOC_Os11g06930 LOC_Os11g06950 LOC_Os11g06960 LOC_Os11g06970 LOC_Os11g07030 LOC_Os11g07070 LOC_Os11g07090 LOC_Os11g07124 LOC_Os11g07230 LOC_Os11g07300 LOC_Os11g07310 LOC_Os11g07320 LOC_Os11g07330 LOC_Os11g07340 LOC_Os11g07350 LOC_Os11g07370 LOC_Os11g07380 LOC_Os11g07410
LOC_Os11g07420 LOC_Os11g07470 LOC_Os11g07480 LOC_Os11g07490 LOC_Os11g07500 LOC_Os11g07510 LOC_Os11g07530 LOC_Os11g07540 LOC_Os11g07550 LOC_Os11g07570 LOC_Os11g07590 LOC_Os11g07600 LOC_Os11g07620 LOC_Os11g07640 LOC_Os11g07660 LOC_Os11g07690 LOC_Os11g07700 LOC_Os11g07710 LOC_Os11g07800 LOC_Os11g07820 LOC_Os11g07870 LOC_Os11g07900 LOC_Os11g07912 LOC_Os11g08020 LOC_Os11g08050
LOC_Os11g08060 LOC_Os11g08100 LOC_Os11g08140 LOC_Os11g08180 LOC_Os11g08225 LOC_Os11g08240 LOC_Os11g08250 LOC_Os11g08260 LOC_Os11g08290 LOC_Os11g08360 LOC_Os11g08410 LOC_Os11g08420 LOC_Os11g08440 LOC_Os11g08460 LOC_Os11g08470 LOC_Os11g08490 LOC_Os11g08520 LOC_Os11g08569 LOC_Os11g08590 LOC_Os11g08610 LOC_Os11g08640 LOC_Os11g08660 LOC_Os11g08670 LOC_Os11g08740 LOC_Os11g08780
LOC_Os11g08850 LOC_Os11g08880 LOC_Os11g08940 LOC_Os11g08950 LOC_Os11g08980 LOC_Os11g09070 LOC_Os11g09080 LOC_Os11g09100 LOC_Os11g09140 LOC_Os11g09190 LOC_Os11g09200 LOC_Os11g09220 LOC_Os11g09350 LOC_Os11g09360 LOC_Os11g09375 LOC_Os11g09418 LOC_Os11g09450 LOC_Os11g09474 LOC_Os11g09510 LOC_Os11g09530 LOC_Os11g09560 LOC_Os11g09600 LOC_Os11g09610 LOC_Os11g09630 LOC_Os11g09640
LOC_Os11g09670 LOC_Os11g09690 LOC_Os11g09700 LOC_Os11g09710 LOC_Os11g09720 LOC_Os11g09780 LOC_Os11g09830 LOC_Os11g09850 LOC_Os11g09970 LOC_Os11g09979 LOC_Os11g10190 LOC_Os11g10200 LOC_Os11g10230 LOC_Os11g10250 LOC_Os11g10330 LOC_Os11g10410 LOC_Os11g10500 LOC_Os11g10530 LOC_Os11g10540 LOC_Os11g10740 LOC_Os11g10790 LOC_Os11g10850 LOC_Os11g10940 LOC_Os11g10960 LOC_Os11g10970
LOC_Os11g11020 LOC_Os11g11030 LOC_Os11g11050 LOC_Os11g11090 LOC_Os11g11120 LOC_Os11g11140 LOC_Os11g11230 LOC_Os11g11240 LOC_Os11g11256 LOC_Os11g11270 LOC_Os11g11320 LOC_Os11g11340 LOC_Os11g11350 LOC_Os11g11390 LOC_Os11g11520 LOC_Os11g11540 LOC_Os11g11590 LOC_Os11g11600 LOC_Os11g11620 LOC_Os11g11650 LOC_Os11g11660 LOC_Os11g11680 LOC_Os11g11720 LOC_Os11g11750 LOC_Os11g11890
LOC_Os11g12110 LOC_Os11g12120 LOC_Os11g12150 LOC_Os11g12160 LOC_Os11g12170 LOC_Os11g12190 LOC_Os11g12230 LOC_Os11g12390 LOC_Os11g12430 LOC_Os11g12460 LOC_Os11g12520 LOC_Os11g12590 LOC_Os11g12610 LOC_Os11g12650 LOC_Os11g12680 LOC_Os11g12770 LOC_Os11g12800 LOC_Os11g13400 LOC_Os11g13420 LOC_Os11g13500 LOC_Os11g13570 LOC_Os11g13620 LOC_Os11g13650 LOC_Os11g13680 LOC_Os11g13694
LOC_Os11g13720 LOC_Os11g13730 LOC_Os11g13770 LOC_Os11g13800 LOC_Os11g13820 LOC_Os11g13830 LOC_Os11g13840 LOC_Os11g13920 LOC_Os11g13940 LOC_Os11g13980 LOC_Os11g13990 LOC_Os11g14000 LOC_Os11g14020 LOC_Os11g14030 LOC_Os11g14060 LOC_Os11g14090 LOC_Os11g14170 LOC_Os11g14220 LOC_Os11g14230 LOC_Os11g14240 LOC_Os11g14250 LOC_Os11g14280 LOC_Os11g14290 LOC_Os11g14300 LOC_Os11g14320
LOC_Os11g14370 LOC_Os11g14390 LOC_Os11g14400 LOC_Os11g14410 LOC_Os11g14420 LOC_Os11g14580 LOC_Os11g14600 LOC_Os11g14610 LOC_Os11g14740 LOC_Os11g14810 LOC_Os11g14850 LOC_Os11g14860 LOC_Os11g14930 LOC_Os11g14950 LOC_Os11g14980 LOC_Os11g14990 LOC_Os11g15000 LOC_Os11g15020 LOC_Os11g15130 LOC_Os11g15200 LOC_Os11g15250 LOC_Os11g15320 LOC_Os11g15360 LOC_Os11g15470 LOC_Os11g15570
LOC_Os11g15580 LOC_Os11g15590 LOC_Os11g15610 LOC_Os11g15710 LOC_Os11g15755 LOC_Os11g16350 LOC_Os11g16400 LOC_Os11g16420 LOC_Os11g16430 LOC_Os11g16440 LOC_Os11g16450 LOC_Os11g16460 LOC_Os11g16470 LOC_Os11g16480 LOC_Os11g16520 LOC_Os11g16540 LOC_Os11g16590 LOC_Os11g16610 LOC_Os11g16760 LOC_Os11g16810 LOC_Os11g16990 LOC_Os11g17040 LOC_Os11g17060 LOC_Os11g17160 LOC_Os11g17220
LOC_Os11g17290 LOC_Os11g17350 LOC_Os11g17480 LOC_Os11g17490 LOC_Os11g17504 LOC_Os11g17520 LOC_Os11g17560 LOC_Os11g17760 LOC_Os11g17790 LOC_Os11g17810 LOC_Os11g17870 LOC_Os11g17910 LOC_Os11g18020 LOC_Os11g18070 LOC_Os11g18160 LOC_Os11g18250 LOC_Os11g18280 LOC_Os11g18300 LOC_Os11g18610 LOC_Os11g18630 LOC_Os11g18710 LOC_Os11g18740 LOC_Os11g18750 LOC_Os11g18780 LOC_Os11g18830
LOC_Os11g18880 LOC_Os11g18890 LOC_Os11g18980 LOC_Os11g19140 LOC_Os11g19149 LOC_Os11g19180 LOC_Os11g19210 LOC_Os11g19250 LOC_Os11g19290 LOC_Os11g19320 LOC_Os11g19360 LOC_Os11g19470 LOC_Os11g19480 LOC_Os11g19530 LOC_Os11g19690 LOC_Os11g19710 LOC_Os11g19810 LOC_Os11g19850 LOC_Os11g19864 LOC_Os11g19900 LOC_Os11g19930 LOC_Os11g19980 LOC_Os11g20010 LOC_Os11g20140 LOC_Os11g20170
LOC_Os11g20179 LOC_Os11g20270 LOC_Os11g20310 LOC_Os11g20320 LOC_Os11g20430 LOC_Os11g20440 LOC_Os11g20500 LOC_Os11g20554 LOC_Os11g20580 LOC_Os11g20689 LOC_Os11g20760 LOC_Os11g21870 LOC_Os11g21890 LOC_Os11g21990 LOC_Os11g22050 LOC_Os11g22090 LOC_Os11g22110 LOC_Os11g22130 LOC_Os11g22200 LOC_Os11g22230 LOC_Os11g22280 LOC_Os11g22290 LOC_Os11g22360 LOC_Os11g22390 LOC_Os11g22430
LOC_Os11g22460 LOC_Os11g22540 LOC_Os11g22660 LOC_Os11g22760 LOC_Os11g22810 LOC_Os11g22860 LOC_Os11g23000 LOC_Os11g23050 LOC_Os11g23080 LOC_Os11g23242 LOC_Os11g23810 LOC_Os11g23850 LOC_Os11g24090 LOC_Os11g24210 LOC_Os11g24310 LOC_Os11g24420 LOC_Os11g24500 LOC_Os11g24570 LOC_Os11g24590 LOC_Os11g24600 LOC_Os11g24610 LOC_Os11g24620 LOC_Os11g24640 LOC_Os11g24740 LOC_Os11g24800
LOC_Os11g24870 LOC_Os11g24880 LOC_Os11g24990 LOC_Os11g25020 LOC_Os11g25030 LOC_Os11g25130 LOC_Os11g25140 LOC_Os11g25330 LOC_Os11g25380 LOC_Os11g25420 LOC_Os11g25440 LOC_Os11g25470 LOC_Os11g25530 LOC_Os11g25540 LOC_Os11g25650 LOC_Os11g25740 LOC_Os11g25750 LOC_Os11g25920 LOC_Os11g25980 LOC_Os11g25990 LOC_Os11g26130 LOC_Os11g26160 LOC_Os11g26210 LOC_Os11g26240 LOC_Os11g26290
LOC_Os11g26330 LOC_Os11g26350 LOC_Os11g26420 LOC_Os11g26530 LOC_Os11g26630 LOC_Os11g26660 LOC_Os11g26690 LOC_Os11g26720 LOC_Os11g26795 LOC_Os11g26830 LOC_Os11g26850 LOC_Os11g26860 LOC_Os11g26870 LOC_Os11g26910 LOC_Os11g26920 LOC_Os11g26930 LOC_Os11g26950 LOC_Os11g26990 LOC_Os11g27090 LOC_Os11g27120 LOC_Os11g27300 LOC_Os11g27370 LOC_Os11g27380 LOC_Os11g27390 LOC_Os11g27530
LOC_Os11g27600 LOC_Os11g27670 LOC_Os11g27710 LOC_Os11g27799 LOC_Os11g27840 LOC_Os11g27980 LOC_Os11g28210 LOC_Os11g28360 LOC_Os11g28390 LOC_Os11g28400 LOC_Os11g28430 LOC_Os11g28460 LOC_Os11g28480 LOC_Os11g28570 LOC_Os11g28590 LOC_Os11g28740 LOC_Os11g28830 LOC_Os11g28860 LOC_Os11g28900 LOC_Os11g28910 LOC_Os11g28920 LOC_Os11g28980 LOC_Os11g28990 LOC_Os11g29140 LOC_Os11g29170
LOC_Os11g29190 LOC_Os11g29230 LOC_Os11g29260 LOC_Os11g29274 LOC_Os11g29300 LOC_Os11g29330 LOC_Os11g29340 LOC_Os11g29350 LOC_Os11g29360 LOC_Os11g29370 LOC_Os11g29380 LOC_Os11g29390 LOC_Os11g29400 LOC_Os11g29420 LOC_Os11g29430 LOC_Os11g29480 LOC_Os11g29490 LOC_Os11g29550 LOC_Os11g29620 LOC_Os11g29640 LOC_Os11g29670 LOC_Os11g29700 LOC_Os11g29740 LOC_Os11g29750 LOC_Os11g29760
LOC_Os11g29800 LOC_Os11g29810 LOC_Os11g29850 LOC_Os11g29900 LOC_Os11g30030 LOC_Os11g30040 LOC_Os11g30080 LOC_Os11g30140 LOC_Os11g30180 LOC_Os11g30210 LOC_Os11g30290 LOC_Os11g30300 LOC_Os11g30340 LOC_Os11g30400 LOC_Os11g30430 LOC_Os11g30450 LOC_Os11g30540 LOC_Os11g30552 LOC_Os11g30590 LOC_Os11g30640 LOC_Os11g30690 LOC_Os11g30700 LOC_Os11g30720 LOC_Os11g30930 LOC_Os11g30950
LOC_Os11g31020 LOC_Os11g31120 LOC_Os11g31160 LOC_Os11g31200 LOC_Os11g31220 LOC_Os11g31440 LOC_Os11g31470 LOC_Os11g31500 LOC_Os11g31510 LOC_Os11g31590 LOC_Os11g31600 LOC_Os11g31630 LOC_Os11g31650 LOC_Os11g31680 LOC_Os11g31760 LOC_Os11g31780 LOC_Os11g31800 LOC_Os11g31820 LOC_Os11g31880 LOC_Os11g32040 LOC_Os11g32050 LOC_Os11g32060 LOC_Os11g32090 LOC_Os11g32150 LOC_Os11g32200
LOC_Os11g32210 LOC_Os11g32280 LOC_Os11g32300 LOC_Os11g32310 LOC_Os11g32320 LOC_Os11g32330 LOC_Os11g32350 LOC_Os11g32360 LOC_Os11g32369 LOC_Os11g32380 LOC_Os11g32390 LOC_Os11g32460 LOC_Os11g32520 LOC_Os11g32540 LOC_Os11g32560 LOC_Os11g32620 LOC_Os11g32630 LOC_Os11g32650 LOC_Os11g32660 LOC_Os11g32700 LOC_Os11g32720 LOC_Os11g32790 LOC_Os11g32810 LOC_Os11g32820 LOC_Os11g32870
